Organism: candidate division MSBL1 archaeon SCGC-AAA382A13. Proteins placed by automatic annotation (unreviewed entries).

Member: tRNA uracil 4-sulfurtransferase (EC 2.8.1.4). Genes: thiI (AKJ50_00205, A0A133VGZ0)
  [ThiI sulfur-carrier protein]-S-sulfanyl-L-cysteine + a uridine in tRNA + 2 reduced [2Fe-2S]-[ferredoxin] + ATP + H(+) = [ThiI sulfur-carrier protein]-L-cysteine + a 4-thiouridine in tRNA + 2 oxidized [2Fe-2S]-[ferredoxin] + AMP + diphosphate [RHEA:24176]
  [ThiS sulfur-carrier protein]-C-terminal Gly-Gly-AMP + S-sulfanyl-L-cysteinyl-[cysteine desulfurase] + AH2 = [ThiS sulfur-carrier protein]-C-terminal-Gly-aminoethanethioate + L-cysteinyl-[cysteine desulfurase] + A + AMP + 2 H(+) [RHEA:43340]

Pathway: thiamine diphosphate biosynthesis (cofactor biosynthesis) in candidate division MSBL1 archaeon SCGC-AAA382A13.
